# P2rx2
Organism: Rattus norvegicus (translated from human by orthology)
Identifier: P49653
Protein name: P2X purinoceptor 2

Regulation collected from pathway and interaction resources:
1. Phosphorylation at Thr372 by Cdk5 [PhosphoSite]